# Cationic antimicrobial peptide (CAMP) resistance - Paraburkholderia largidicola
KEGG pathway plad01503
Organism: Paraburkholderia largidicola (Prokaryotes > Bacteria > Betaproteobacteria > Paraburkholderia)
Derived from the reference map by orthology, which does not show that the pathway is active here.
Only part of this genome's gene assignments is listed here.
Class: Human Diseases > Drug resistance: antimicrobial

Interactions and regulation (reference wiring, genes placed by orthology)
* acrA/PPGU16_25430 [acrA]/PPGU16_36110 [acrA] binds bpeB_2/PPGU16_60760 [acrB].
* lpxA activates KDO2-lipid A.

Genes
* lpxA (PPGU16_12840): UDP-N-acetylglucosamine acyltransferase [K00677; EC 2.3.1.129]
* PPGU16_25430: MexH family multidrug efflux RND transporter periplasmic adaptor subunit [K03585]
* PPGU16_36110: hemolysin D [K03585]
* acrA (PPGU16_62270): multidrug resistance protein [K03585]
* dsbA (PPGU16_02390): protein dithiol oxidoreductase (disulfide-forming) [K03673; EC 1.8.4.15]
* ppiA (PPGU16_12150): peptidyl-prolyl cis-trans isomerase A (cyclophilin A) [K03767; EC 5.2.1.8]
* PPGU16_60760: multidrug transporter AcrB [K18138]
* bpeB_2 (PPGU16_77430): RND family acriflavine resistance protein [K18138]
